L-cysteine biosynthesis in Shimazuella alba

Class: Amino-acid biosynthesis. Proteins placed by automatic annotation (unreviewed entries).

Sub-pathway: L-cysteine from L-serine
Step 1 of 2: serine O-acetyltransferase (EC 2.3.1.30). Genes: cysE (GSM42_12850, A0A6I4VX32)
  L-serine + acetyl-CoA = O-acetyl-L-serine + CoA [RHEA:24560]
Step 2 of 2: cysteine synthase (EC 2.5.1.47). Genes: cysK (GSM42_12645, A0A6I4W1D7)
  O-acetyl-L-serine + hydrogen sulfide = L-cysteine + acetate [RHEA:14829]
